Organism: Helianthus annuus
Source: MapMan bin assignment (PLAZA 5.0)

Synthase (1):
HanXRQChr01g0004301

Deacylase (2):
HanXRQChr05g0156291, HanXRQChr09g0269701

MapMan bin: Lipid metabolism > glycerolipid biosynthesis > cardiolipin
Identifier: 5.2.8
Parent bin: Lipid metabolism > glycerolipid biosynthesis
Child terms with annotated genes: Lipid metabolism > glycerolipid biosynthesis > cardiolipin > cardiolipin synthase (1); Lipid metabolism > glycerolipid biosynthesis > cardiolipin > cardiolipin deacylase (2)
